Protein ubiquitination in Eleutherodactylus coqui

Class: Protein modification. Proteins placed by automatic annotation (unreviewed entries).

Member: non-specific serine/threonine protein kinase (EC 2.7.11.1). Genes: GDO78_022124 (A0A8J6JRZ5)
  L-seryl-[protein] + ATP = O-phospho-L-seryl-[protein] + ADP + H(+) [RHEA:17989]
  L-threonyl-[protein] + ATP = O-phospho-L-threonyl-[protein] + ADP + H(+) [RHEA:46608]
Member: small monomeric GTPase (EC 3.6.5.2). Genes: GDO78_014906 (A0A8J6EE35), GDO78_002282 (A0A8J6K648)
  GTP + H2O = GDP + phosphate + H(+) [RHEA:19669]
Member: non-specific serine/threonine protein kinase (EC 2.7.11.1). Genes: GDO78_022124 (A0A8J6EGC8)
  L-threonyl-[protein] + ATP = O-phospho-L-threonyl-[protein] + ADP + H(+) [RHEA:46608]
  L-seryl-[protein] + ATP = O-phospho-L-seryl-[protein] + ADP + H(+) [RHEA:17989]
Other members. Genes: GDO78_016477 (A0A8J6B0B2), GDO78_019271 (A0A8J6B514), GDO78_013861 (A0A8J6B736), GDO78_018594 (A0A8J6B9T5), GDO78_016669 (A0A8J6BJT4), GDO78_018915 (A0A8J6BLD7), GDO78_023207 (A0A8J6C1N6), GDO78_016846 (A0A8J6C875), GDO78_019896 (A0A8J6E301), GDO78_019913 (A0A8J6EAL0), GDO78_022244 (A0A8J6EBN2), GDO78_020190 (A0A8J6ECE3), GDO78_015627 (A0A8J6EDG3), GDO78_022298 (A0A8J6EG38), GDO78_021047 (A0A8J6EHT8), GDO78_020876 (A0A8J6EHY6), GDO78_019280 (A0A8J6EIP3), GDO78_017021 (A0A8J6EJW2), GDO78_016586 (A0A8J6EK45), GDO78_014255 (A0A8J6ELD6), GDO78_021232 (A0A8J6EMB7), GDO78_018703 (A0A8J6ENF2), GDO78_013567 (A0A8J6EPN6), GDO78_004185 (A0A8J6EQ61), GDO78_016519 (A0A8J6EQ87), GDO78_004480 (A0A8J6ER07), GDO78_004569 (A0A8J6ER91), GDO78_004181 (A0A8J6ERB4), GDO78_004377 (A0A8J6ES65), GDO78_003383 (A0A8J6ETW6), GDO78_003499 (A0A8J6ETX2), GDO78_003892 (A0A8J6EU73), GDO78_003089 (A0A8J6EVT6), GDO78_002607 (A0A8J6EWI4), GDO78_002851 (A0A8J6EWI7), GDO78_002478 (A0A8J6EXA4), GDO78_002778 (A0A8J6EXJ8), GDO78_002709 (A0A8J6EZF4), GDO78_012589 (A0A8J6EZI5), GDO78_012663 (A0A8J6EZR1), GDO78_013101 (A0A8J6F003), GDO78_013527 (A0A8J6F010), GDO78_013516 (A0A8J6F1B4), GDO78_011759 (A0A8J6F2K0), GDO78_012868 (A0A8J6F2Y6), GDO78_012188 (A0A8J6F335), GDO78_011783 (A0A8J6F381), GDO78_010299 (A0A8J6F3H0), GDO78_011628 (A0A8J6F3H8), GDO78_010594 (A0A8J6F3P3), GDO78_011161 (A0A8J6F687), GDO78_011259 (A0A8J6F6H4), GDO78_010683 (A0A8J6F6S2), GDO78_010558 (A0A8J6F6U7), GDO78_010841 (A0A8J6F6Y6), GDO78_009334 (A0A8J6F7K4), GDO78_010942 (A0A8J6F819), GDO78_011114 (A0A8J6F823), GDO78_009447 (A0A8J6F8K2), GDO78_009248 (A0A8J6F9B3), GDO78_009686 (A0A8J6FAS2), GDO78_010061 (A0A8J6FBH9), GDO78_008682 (A0A8J6FCE9), GDO78_008923 (A0A8J6FDK9), GDO78_008694 (A0A8J6FDQ3), GDO78_008924 (A0A8J6FE95), GDO78_006680 (A0A8J6FE97), GDO78_008978 (A0A8J6FER7), GDO78_006871 (A0A8J6FEX8), GDO78_007148 (A0A8J6FFA2), GDO78_007413 (A0A8J6FG69), GDO78_007296 (A0A8J6FG82), GDO78_007544 (A0A8J6FHT1), GDO78_007910 (A0A8J6FI47), GDO78_005203 (A0A8J6FJB7), GDO78_007560 (A0A8J6FJH8), GDO78_005773 (A0A8J6FL12), GDO78_005398 (A0A8J6FMJ8), GDO78_006313 (A0A8J6FN63), GDO78_005822 (A0A8J6FNZ3), GDO78_000232 (A0A8J6FP86), GDO78_005986 (A0A8J6FPJ5), GDO78_000574 (A0A8J6FPM0), GDO78_000218 (A0A8J6FPZ4), GDO78_000147 (A0A8J6FR47), GDO78_000687 (A0A8J6FR51), GDO78_002011 (A0A8J6FTH7), GDO78_001818 (A0A8J6FU22), GDO78_001896 (A0A8J6FUQ8), RNF168 (GDO78_002023, A0A8J6FVI6), GDO78_002036 (A0A8J6FXJ5), GDO78_002069 (A0A8J6FXM4), GDO78_022967 (A0A8J6JRE9), GDO78_019444 (A0A8J6JU87), GDO78_017197 (A0A8J6JVF8), GDO78_014195 (A0A8J6JX72), GDO78_004263 (A0A8J6JXS6), GDO78_004541 (A0A8J6JYB1), GDO78_016762 (A0A8J6JYK0), GDO78_020565 (A0A8J6JZ84), GDO78_003765 (A0A8J6JZJ6), GDO78_002812 (A0A8J6JZY6), GDO78_003453 (A0A8J6K0I0), GDO78_002240 (A0A8J6K238), GDO78_003070 (A0A8J6K2E1), GDO78_002257 (A0A8J6K2V2), GDO78_013041 (A0A8J6K340), GDO78_012849 (A0A8J6K4F8), GDO78_012427 (A0A8J6K4V7), GDO78_012744 (A0A8J6K5A5), GDO78_011035 (A0A8J6K6Y8), GDO78_011317 (A0A8J6K7D8), GDO78_011104 (A0A8J6K7P6), GDO78_012372 (A0A8J6K7U1), GDO78_012386 (A0A8J6K7U6), GDO78_009751 (A0A8J6K7V0), GDO78_012580 (A0A8J6K838), GDO78_010010 (A0A8J6K888), GDO78_010039 (A0A8J6KAB7), GDO78_007009 (A0A8J6KAL7), GDO78_007199 (A0A8J6KAV9), GDO78_011283 (A0A8J6KBE1), GDO78_007324 (A0A8J6KD84), GDO78_005232 (A0A8J6KEW7), GDO78_000730 (A0A8J6KFX0), GDO78_000818 (A0A8J6KG17), GDO78_007494 (A0A8J6KG45), GDO78_000076 (A0A8J6KH32), GDO78_000696 (A0A8J6KHG5), GDO78_000516 (A0A8J6KHR9), GDO78_000920 (A0A8J6KHS0), GDO78_005665 (A0A8J6KI37), GDO78_000919 (A0A8J6KIC4), GDO78_001436 (A0A8J6KIZ8), GDO78_001846 (A0A8J6KJ96), GDO78_001899 (A0A8J6KP61)
